Organism: Neisseria canis. Proteins placed by automatic annotation (unreviewed entries).

Member: cytochrome-c oxidase (EC 7.1.1.9). Genes: NCTC10296_00268 (A0A448D5H3)
  4 Fe(II)-[cytochrome c] + O2 + 8 H(+)(in) = 4 Fe(III)-[cytochrome c] + 2 H2O + 4 H(+)(out) [RHEA:11436]
Other members. Genes: ccoP2 (NCTC10296_00265, A0A448D5G4)

Pathway: oxidative phosphorylation (energy metabolism) in Neisseria canis.
